# Cobalamin transport and metabolism - Ictalurus punctatus (channel catfish)
KEGG pathway ipu04980
Organism: Ictalurus punctatus (channel catfish) (Eukaryotes > Animals > Fishes > Siluriformes)
The steps and any description are KEGG's general ones. This genome's genes are matched to them by orthology.
Class: Organismal Systems > Digestive system

[Interactions and regulation (reference wiring, genes placed by orthology)]
znf143b/108271103 [ZNF143_76] binds hcfc1b.
znf143b/108271103 [ZNF143_76] is linked to thap11 (relation type not given).
hcfc1b induces expression of mmachc.
mmab activates Cob(II)alamin by binding.
Cobamide coenzyme activates mmut.
Cobamide coenzyme binds mmaa.
mmaa binds mmut.
tcn2 binds Cyanocobalamin/Methylcobalamin/Cobamide coenzyme.
tcn2 dissociates from Cyanocobalamin/Methylcobalamin/Cobamide coenzyme.
Hydroxocobalamin/Cyanocobalamin/Methylcobalamin activates mmachc by binding.
Cob(II)alamin binds mmadhcb/mmadhca.
Cob(II)alamin activates mmadhcb/mmadhca by binding.
mmadhcb/mmadhca changes state to Cob(II)alamin.
[Methionine synthase]-cob(II)alamin activates mtrr by binding.

[Genes]
mtr (108274080): methionine synthase isoform X1 [K00548; EC 2.1.1.13]
mtrr (108256395): methionine synthase reductase [K00597; EC 1.16.1.8]
mmab (108255441): corrinoid adenosyltransferase [K00798; EC 2.5.1.17]
mmut (108258051): methylmalonyl-CoA mutase, mitochondrial [K01847; EC 5.4.99.2]
abcd4 (108269622): ATP-binding cassette sub-family D member 4 [K05678; EC 7.6.2.8]
mmaa (108262120): GTPase [K07588; EC 3.6.5.-]
prdx2 (108258897): peroxiredoxin-2 [K13279; EC 1.11.1.24]
prdx1 (108267618): peroxiredoxin-1 [K13279; EC 1.11.1.24]
lmbrd1 (108260915): LMBR1 domain-containing protein 1 [K14617]
mmachc (100528283): cyanocobalamin reductase / alkylcobalamin dealkylase [K14618; EC 1.16.1.6, 2.5.1.151]
tcn2 (108255816): transcobalamin-2 [K14619]
hcfc1b (108265652): host cell factor 1b isoform X1 [K14966]
znf143b (108264465): zinc finger protein 143 isoform X2 [K20828]
108271103: zinc finger protein 143 isoform X1 [K20828]
thap11 (108270944): THAP domain-containing protein 11 [K23211]
mmadhcb (100529035): cobalamin trafficking protein CblD [K26006]
mmadhca (108259523): cobalamin trafficking protein CblD [K26006]
